# Cytoskeleton in muscle cells - Cicer arietinum (chickpea)
KEGG pathway cam04820
Organism: Cicer arietinum (chickpea) (Eukaryotes > Plants > Eudicots > Pea family)
Derived from the reference map by orthology, which does not show that the pathway is active here.
Class: Cellular Processes > Cell motility

[Genes]
- 101496627: F-actin-capping protein subunit alpha [K10364]
- 101502862: F-actin-capping protein subunit beta [K10365]
- 101489467: enolase 1, chloroplastic [K01689; EC 4.2.1.11]
- 101497047: enolase [K01689; EC 4.2.1.11]
- 101499647: cytosolic enolase 3 [K01689; EC 4.2.1.11]
- 101509171: enolase [K01689; EC 4.2.1.11]
- 101492733: AMP deaminase-like [K01490; EC 3.5.4.6]
- 101500140: AMP deaminase [K01490; EC 3.5.4.6]
- 101503128: probable AMP deaminase [K01490; EC 3.5.4.6]
- 101513113: SUN domain-containing protein 2 [K19347]
- 101488743: LIM domain-containing protein WLIM1-like [K28541]
- 101489797: LIM domain-containing protein PLIM2b [K28540]
- 101499389: LIM domain-containing protein WLIM1-like [K28541]
- 101505455: LIM domain-containing protein WLIM1-like isoform X1 [K28541]
- 101507830: LIM domain-containing protein WLIM2b-like isoform X1 [K28541]
- 101511662: LIM domain-containing protein WLIM1-like [K28541]
- 101513735: LIM domain-containing protein WLIM1-like [K28541]
